Organism: Lolium perenne
Source: MapMan bin assignment (PLAZA 5.0)

Genes assigned to this bin (1):
- V3.Lp_chr6_0G4248

MapMan bin: Cell cycle organisation > mitosis and meiosis > meiotic recombination > meiotic double strand break processing > MRE11-RAD50-NBS1 (MRN) complex > component RAD50
Identifier: 13.3.5.3.1.2
Parent bin: Cell cycle organisation > mitosis and meiosis > meiotic recombination > meiotic double strand break processing > MRE11-RAD50-NBS1 (MRN) complex
